L-proline biosynthesis in Nannizzia gypsea CBS 118893

Class: Amino-acid biosynthesis. Proteins placed by automatic annotation (unreviewed entries).

Sub-pathway: L-glutamate 5-semialdehyde from L-glutamate
Step 2 of 2: glutamate-5-semialdehyde dehydrogenase (EC 1.2.1.41). Genes: MGYG_01915 (E5QYN8)
  L-glutamate 5-semialdehyde + phosphate + NADP(+) = L-glutamyl 5-phosphate + NADPH + H(+) [RHEA:19541]

Sub-pathway: L-glutamate 5-semialdehyde from L-ornithine
Step 1 of 1: ornithine aminotransferase (EC 2.6.1.13). Genes: MGYG_03032 (E4UQF6)
  a 2-oxocarboxylate + L-ornithine = L-glutamate 5-semialdehyde + an L-alpha-amino acid [RHEA:13877]
